Organism: Caldisericum exile AZM16c01, genome GCF_000284335.1 (Other_Bacteria); 4 of 9 orthologous groups of one pathway present.

- PncB, Nicotinate phosphoribosyltransferase (COG1488; EC 6.3.4.21): CSE_RS06280 (WP_014453800.1, 386 aa)
- NadD, Nicotinate mononucleotide adenylyltransferase (COG1057; EC 2.7.7.18): CSE_RS06705 (WP_014453883.1, 212 aa)
- NadE, NAD+ synthase (COG0171; EC 6.3.1.5): CSE_RS00130 (WP_014452565.1, 308 aa), CSE_RS03115 (WP_014453194.1, 76 aa), CSE_RS04490 (WP_014453456.1, 273 aa)
- PncC, Nicotinamide mononucleotide deamidase (COG1546; EC 3.5.1.42): CSE_RS03825 (WP_050981327.1, 153 aa)
Not found in this genome: NadB (COG0029), NadA (COG0379), NadC (COG0157), NadR (COG1056), NadR3 (COG3172)

Pathway or system: NAD biosynthesis.
